# Vradi11g02420 targets

Organism: Vigna radiata
Source: PlantRegMap
Method: promoter scan with the factor's binding motif, no further support

Genes with the motif in their promoter (362):
Vradi0007s00480 Vradi0007s00500 Vradi0007s00580 Vradi0023s00310 Vradi0023s00830 Vradi0043s00040 Vradi0043s00260 Vradi0051s00160 Vradi0073s00110 Vradi0073s00280 Vradi0083s00440 Vradi0083s00640 Vradi0083s01200 Vradi0086s00550 Vradi0095s00110 Vradi0100s00040 Vradi0100s00540 Vradi0108s00150 Vradi0111s00280 Vradi0111s00370 Vradi0129s00110 Vradi0129s00270 Vradi0133s00080 Vradi0133s00130 Vradi0133s00380
Vradi0134s00400 Vradi0134s00410 Vradi0137s00260 Vradi0147s00160 Vradi0149s00230 Vradi0149s00280 Vradi0153s00200 Vradi0154s00360 Vradi0160s00340 Vradi0161s00300 Vradi0167s00180 Vradi0170s00110 Vradi0179s00140 Vradi0179s00230 Vradi0180s00080 Vradi0183s00170 Vradi0184s00240 Vradi0190s00350 Vradi0194s00310 Vradi0195s00040 Vradi01g02870 Vradi01g04360 Vradi01g04540 Vradi01g04640 Vradi01g05830
Vradi01g06970 Vradi01g07700 Vradi01g07920 Vradi01g08500 Vradi01g09370 Vradi01g09950 Vradi01g10300 Vradi01g10800 Vradi01g10950 Vradi01g10990 Vradi01g11070 Vradi01g12400 Vradi01g14040 Vradi01g14680 Vradi0201s00060 Vradi0207s00070 Vradi0221s00130 Vradi0227s00010 Vradi0234s00370 Vradi0235s00070 Vradi0236s00050 Vradi0246s00160 Vradi0252s00080 Vradi0258s00080 Vradi0261s00110
Vradi0275s00020 Vradi0293s00040 Vradi0293s00150 Vradi0294s00060 Vradi02g00570 Vradi02g00750 Vradi02g02850 Vradi02g03700 Vradi02g04080 Vradi02g04440 Vradi02g04990 Vradi02g05380 Vradi02g05810 Vradi02g06310 Vradi02g06570 Vradi02g07400 Vradi02g09060 Vradi02g09230 Vradi02g09710 Vradi02g10510 Vradi02g10760 Vradi02g11020 Vradi02g11340 Vradi02g11360 Vradi02g13750
Vradi02g14060 Vradi02g14390 Vradi02g14540 Vradi0301s00130 Vradi0303s00120 Vradi0308s00030 Vradi0309s00040 Vradi0323s00030 Vradi0338s00060 Vradi0347s00060 Vradi0359s00020 Vradi0368s00020 Vradi0389s00020 Vradi03g00330 Vradi03g00910 Vradi03g01280 Vradi03g01940 Vradi03g02770 Vradi03g03340 Vradi03g03380 Vradi03g04490 Vradi03g05960 Vradi03g06360 Vradi03g08000 Vradi03g08370
Vradi03g08390 Vradi03g09720 Vradi03g09750 Vradi03g10080 Vradi03g10190 Vradi0403s00060 Vradi0410s00030 Vradi0428s00020 Vradi0433s00020 Vradi0444s00010 Vradi04g00490 Vradi04g01040 Vradi04g01140 Vradi04g02280 Vradi04g02460 Vradi04g02820 Vradi04g03870 Vradi04g04300 Vradi04g04910 Vradi04g04970 Vradi04g05420 Vradi04g05950 Vradi04g07290 Vradi04g08350 Vradi04g08660
Vradi04g08670 Vradi04g08740 Vradi04g09110 Vradi04g09350 Vradi04g09360 Vradi04g10170 Vradi04g10420 Vradi04g10750 Vradi04g10860 Vradi04g11010 Vradi04g11250 Vradi05g00440 Vradi05g00660 Vradi05g00990 Vradi05g01290 Vradi05g01630 Vradi05g02740 Vradi05g03470 Vradi05g05590 Vradi05g06380 Vradi05g06430 Vradi05g06470 Vradi05g06580 Vradi05g06870 Vradi05g06940
Vradi05g07990 Vradi05g08500 Vradi05g09900 Vradi05g11140 Vradi05g12090 Vradi05g12120 Vradi05g12600 Vradi05g12870 Vradi05g13790 Vradi05g16120 Vradi05g16280 Vradi05g16690 Vradi05g17030 Vradi05g17370 Vradi05g19070 Vradi05g19120 Vradi05g19360 Vradi05g20180 Vradi05g20780 Vradi05g21030 Vradi05g22020 Vradi05g23510 Vradi0695s00010 Vradi06g00070 Vradi06g00080
Vradi06g00300 Vradi06g00680 Vradi06g01200 Vradi06g01340 Vradi06g01930 Vradi06g01960 Vradi06g02140 Vradi06g02440 Vradi06g03300 Vradi06g04650 Vradi06g05170 Vradi06g05190 Vradi06g05840 Vradi06g06100 Vradi06g06650 Vradi06g08140 Vradi06g08760 Vradi06g09660 Vradi06g10510 Vradi06g10610 Vradi06g11000 Vradi06g12930 Vradi06g13440 Vradi06g13810 Vradi06g14790
Vradi06g15650 Vradi06g16040 Vradi06g16470 Vradi06g16760 Vradi06g16850 Vradi07g00680 Vradi07g01370 Vradi07g01380 Vradi07g02600 Vradi07g03830 Vradi07g04230 Vradi07g04430 Vradi07g06470 Vradi07g06480 Vradi07g07250 Vradi07g07610 Vradi07g07770 Vradi07g08510 Vradi07g08770 Vradi07g09290 Vradi07g10020 Vradi07g10410 Vradi07g10940 Vradi07g11680 Vradi07g11900
Vradi07g11990 Vradi07g12840 Vradi07g13400 Vradi07g13650 Vradi07g14880 Vradi07g15150 Vradi07g15280 Vradi07g16740 Vradi07g17160 Vradi07g17870 Vradi07g19700 Vradi07g19820 Vradi07g19830 Vradi07g20380 Vradi07g21310 Vradi07g22490 Vradi07g22730 Vradi07g23370 Vradi07g24320 Vradi07g25120 Vradi07g25460 Vradi07g26080 Vradi07g27220 Vradi07g28060 Vradi07g28540
Vradi07g30010 Vradi0871s00020 Vradi08g00950 Vradi08g01230 Vradi08g01440 Vradi08g02570 Vradi08g03980 Vradi08g05790 Vradi08g05920 Vradi08g06630 Vradi08g06790 Vradi08g07880 Vradi08g08220 Vradi08g10480 Vradi08g11660 Vradi08g12360 Vradi08g13620 Vradi08g13730 Vradi08g14020 Vradi08g14500 Vradi08g16710 Vradi08g17830 Vradi08g17910 Vradi08g18010 Vradi08g18310
Vradi08g19300 Vradi08g19390 Vradi08g19670 Vradi08g21290 Vradi08g21970 Vradi08g22240 Vradi09g02020 Vradi09g02090 Vradi09g02230 Vradi09g03580 Vradi09g04070 Vradi09g04500 Vradi09g04580 Vradi09g05080 Vradi09g05290 Vradi09g06270 Vradi09g06310 Vradi09g06950 Vradi09g06970 Vradi09g07290 Vradi09g08830 Vradi09g09820 Vradi09g09860 Vradi09g09880 Vradi10g01060
Vradi10g01150 Vradi10g01810 Vradi10g04340 Vradi10g04460 Vradi10g04990 Vradi10g06770 Vradi10g06820 Vradi10g07080 Vradi10g07880 Vradi10g07980 Vradi10g08900 Vradi10g09030 Vradi10g09090 Vradi10g09110 Vradi10g09130 Vradi10g09560 Vradi10g10890 Vradi10g11190 Vradi10g11200 Vradi10g11470 Vradi10g13090 Vradi10g13500 Vradi1137s00010 Vradi11g01440 Vradi11g02390
Vradi11g03500 Vradi11g04700 Vradi11g05010 Vradi11g05030 Vradi11g06060 Vradi11g08850 Vradi11g08900 Vradi11g10480 Vradi11g11230 Vradi11g12010 Vradi11g12060 Vradi11g13030
